Organism: Nicotiana tomentosiformis
Source: PlantRegMap

Genes with the motif in their promoter (418):
LOC104084444, LOC104084679, LOC104084908, LOC104085042, LOC104085169, LOC104085206, LOC104085352, LOC104085421, LOC104085638, LOC104085711, LOC104085866, LOC104085900, LOC104085978, LOC104086065, LOC104086075, LOC104086120, LOC104086326, LOC104086576, LOC104086587, LOC104086716, LOC104086926, LOC104086966, LOC104086994, LOC104086997, LOC104087473,
LOC104087667, LOC104087697, LOC104087959, LOC104088074, LOC104088284, LOC104088549, LOC104088758, LOC104088801, LOC104088887, LOC104089038, LOC104089075, LOC104089363, LOC104089388, LOC104089714, LOC104089831, LOC104089924, LOC104090027, LOC104090137, LOC104090192, LOC104090214, LOC104090303, LOC104090400, LOC104090499, LOC104090528, LOC104090933,
LOC104090993, LOC104091136, LOC104091185, LOC104091203, LOC104091373, LOC104091398, LOC104091427, LOC104091477, LOC104091566, LOC104091595, LOC104091738, LOC104091874, LOC104091954, LOC104091986, LOC104092001, LOC104092031, LOC104092069, LOC104092206, LOC104092252, LOC104092268, LOC104092470, LOC104092578, LOC104092603, LOC104092653, LOC104092841,
LOC104092961, LOC104093017, LOC104093168, LOC104093462, LOC104093548, LOC104093576, LOC104093724, LOC104093725, LOC104093921, LOC104093983, LOC104094007, LOC104094010, LOC104094433, LOC104094509, LOC104094592, LOC104094707, LOC104094740, LOC104095044, LOC104095060, LOC104095360, LOC104095383, LOC104095391, LOC104095432, LOC104095436, LOC104095545,
LOC104095602, LOC104095680, LOC104095744, LOC104096120, LOC104096124, LOC104096127, LOC104096160, LOC104096188, LOC104096215, LOC104096352, LOC104096447, LOC104096700, LOC104096711, LOC104096716, LOC104096718, LOC104096874, LOC104096876, LOC104096877, LOC104096964, LOC104096991, LOC104097209, LOC104097328, LOC104097361, LOC104097400, LOC104097408,
LOC104097461, LOC104097616, LOC104097646, LOC104097738, LOC104097746, LOC104097826, LOC104098038, LOC104098115, LOC104098204, LOC104098230, LOC104098419, LOC104098454, LOC104098591, LOC104098650, LOC104098685, LOC104098860, LOC104099219, LOC104099606, LOC104099611, LOC104099682, LOC104099733, LOC104099836, LOC104099933, LOC104099938, LOC104099961,
LOC104099978, LOC104100047, LOC104100101, LOC104100145, LOC104100201, LOC104100232, LOC104100253, LOC104100407, LOC104100529, LOC104100655, LOC104100941, LOC104101056, LOC104101058, LOC104101216, LOC104101288, LOC104101318, LOC104101361, LOC104101415, LOC104101504, LOC104101537, LOC104101563, LOC104101581, LOC104101597, LOC104101610, LOC104101778,
LOC104101831, LOC104101864, LOC104102265, LOC104102268, LOC104102313, LOC104102343, LOC104102586, LOC104102640, LOC104102694, LOC104102707, LOC104102708, LOC104102899, LOC104103049, LOC104103065, LOC104103210, LOC104103222, LOC104103358, LOC104103455, LOC104103534, LOC104103574, LOC104103725, LOC104103848, LOC104103896, LOC104104087, LOC104104094,
LOC104104140, LOC104104227, LOC104104391, LOC104104416, LOC104104533, LOC104104539, LOC104104586, LOC104104653, LOC104105008, LOC104105063, LOC104105267, LOC104105331, LOC104105509, LOC104105546, LOC104105696, LOC104105720, LOC104105800, LOC104105953, LOC104106115, LOC104106304, LOC104106340, LOC104106349, LOC104106398, LOC104106410, LOC104106432,
LOC104106507, LOC104106641, LOC104106661, LOC104106709, LOC104106875, LOC104106930, LOC104106939, LOC104107076, LOC104107092, LOC104107109, LOC104107138, LOC104107441, LOC104107470, LOC104107707, LOC104107769, LOC104108059, LOC104108203, LOC104108214, LOC104108234, LOC104108236, LOC104108351, LOC104108451, LOC104108452, LOC104108486, LOC104108496,
LOC104108572, LOC104108675, LOC104108766, LOC104108946, LOC104108961, LOC104108995, LOC104109097, LOC104109185, LOC104109209, LOC104109297, LOC104109360, LOC104109369, LOC104109479, LOC104109495, LOC104109722, LOC104109956, LOC104110001, LOC104110122, LOC104110138, LOC104110168, LOC104110206, LOC104110300, LOC104110371, LOC104110386, LOC104110449,
LOC104110457, LOC104110474, LOC104110507, LOC104110613, LOC104110862, LOC104110879, LOC104110926, LOC104110944, LOC104111043, LOC104111052, LOC104111346, LOC104111537, LOC104111609, LOC104111630, LOC104111632, LOC104111640, LOC104111647, LOC104111703, LOC104111717, LOC104111840, LOC104111997, LOC104112013, LOC104112334, LOC104112351, LOC104112410,
LOC104112537, LOC104112696, LOC104112774, LOC104112993, LOC104113086, LOC104113184, LOC104113317, LOC104113463, LOC104113532, LOC104113611, LOC104113691, LOC104113761, LOC104114002, LOC104114157, LOC104114174, LOC104114195, LOC104114221, LOC104114268, LOC104114346, LOC104114602, LOC104114758, LOC104114785, LOC104114825, LOC104114945, LOC104115012,
LOC104115052, LOC104115217, LOC104115323, LOC104115346, LOC104115438, LOC104115485, LOC104115662, LOC104115756, LOC104116127, LOC104116262, LOC104116326, LOC104116492, LOC104116595, LOC104116716, LOC104116739, LOC104116826, LOC104117014, LOC104117055, LOC104117096, LOC104117291, LOC104117357, LOC104117468, LOC104117665, LOC104117684, LOC104117715,
LOC104117953, LOC104117963, LOC104118149, LOC104118152, LOC104118172, LOC104118173, LOC104118181, LOC104118202, LOC104118252, LOC104118338, LOC104118530, LOC104118556, LOC104118591, LOC104118599, LOC104118758, LOC104118860, LOC104119043, LOC104119211, LOC104119224, LOC104119258, LOC104119278, LOC104119404, LOC104119414, LOC104119452, LOC104119496,
LOC104119563, LOC104119665, LOC104119681, LOC104119711, LOC104119834, LOC104119863, LOC104120005, LOC104120082, LOC104120101, LOC104120155, LOC104120199, LOC104120226, LOC104120359, LOC104120374, LOC104120532, LOC104120545, LOC104120550, LOC104120570, LOC104120790, LOC104120839, LOC104120903, LOC104120929, LOC104120952, LOC104121064, LOC104121084,
LOC104121168, LOC104121210, LOC104121268, LOC104121393, LOC104121432, LOC104121465, LOC104121551, LOC104121626, petA, petD, TRNAA-CGC, TRNAG-UCC, TRNAL-AAG, TRNAL-CAA, TRNAL-CAG, TRNAN-AUU, TRNAN-GUU, TRNAR-CCU

Regulon: LOC104085157 targets
